Organism: Streptomyces botrytidirepellens. Proteins placed by automatic annotation (unreviewed entries).

Other members. Genes: shc (EEJ42_45775, A0A3M8SMR7), EEJ42_10640 (A0A3M8WPC1)

Pathway: hopanoid biosynthesis (secondary metabolite biosynthesis) in Streptomyces botrytidirepellens.
